Organism: Marinomonas posidonica IVIA-Po-181. Proteins placed by automatic annotation (unreviewed entries).

Other members. Genes: efp (Mar181_2922, F6D0R9)

Pathway: polypeptide chain elongation (protein biosynthesis) in Marinomonas posidonica IVIA-Po-181.
